Organism: Blastococcus aurantiacus. Proteins placed by automatic annotation (unreviewed entries).

Other members. Genes: SAMN05660662_1124 (A0A1G7IDE0), SAMN05660662_0315 (A0A1G7RFT8)

Pathway: phospholipid metabolism (lipid metabolism) in Blastococcus aurantiacus.
